Pathway: Fatty acid degradation - Rufibacter sp. DG15C
KEGG pathway rud00071
Organism: Rufibacter sp. DG15C (Prokaryotes > Bacteria > Bacteroidota > Rufibacter)
Derived from the reference map by orthology, which does not show that the pathway is active here.
Class: Metabolism > Lipid metabolism

[beta-Oxidation (module M00087, partly present)]
Step 1: Palmitoyl-CoA => trans-Hexadec-2-enoyl-CoA. Reaction R01279. No gene is listed for this step.
Step 2: trans-Hexadec-2-enoyl-CoA <=> (S)-3-Hydroxyhexadecanoyl-CoA. (S)-3-Hydroxyhexadecanoyl-CoA <=> trans-Hexadec-2-enoyl-CoA + H2O (R04738, EC 4.2.1.17). Catalysed by enoyl-CoA hydratase: TH61_02240.
Step 3: (S)-3-Hydroxyhexadecanoyl-CoA <=> 3-Oxopalmitoyl-CoA. (S)-3-Hydroxyhexadecanoyl-CoA + NAD+ <=> 3-Oxopalmitoyl-CoA + NADH + H+ (R04737, EC 1.1.1.35). Catalysed by 3-hydroxyacyl-CoA dehydrogenase: TH61_04415.
Step 4: 3-Oxopalmitoyl-CoA <=> Tetradecanoyl-CoA + Acetyl-CoA. Tetradecanoyl-CoA + Acetyl-CoA <=> CoA + 3-Oxopalmitoyl-CoA (R03991, EC 2.3.1.16). Catalysed by acetyl-CoA acyltransferase: TH61_04410.
Step 5: Tetradecanoyl-CoA => trans-Tetradec-2-enoyl-CoA. Reaction R03990. No gene is listed for this step.
Step 6: trans-Tetradec-2-enoyl-CoA <=> (S)-3-Hydroxytetradecanoyl-CoA. (S)-3-Hydroxytetradecanoyl-CoA <=> trans-Tetradec-2-enoyl-CoA + H2O (R04740, EC 4.2.1.17). Catalysed by enoyl-CoA hydratase: TH61_02240.
Step 7: (S)-3-Hydroxytetradecanoyl-CoA <=> 3-Oxotetradecanoyl-CoA. (S)-3-Hydroxytetradecanoyl-CoA + NAD+ <=> 3-Oxotetradecanoyl-CoA + NADH (R04739, EC 1.1.1.35). Catalysed by 3-hydroxyacyl-CoA dehydrogenase: TH61_04415.
Step 8: 3-Oxotetradecanoyl-CoA <=> Lauroyl-CoA + Acetyl-CoA. Lauroyl-CoA + Acetyl-CoA <=> CoA + 3-Oxotetradecanoyl-CoA (R03858, EC 2.3.1.16). Catalysed by acetyl-CoA acyltransferase: TH61_04410.
Step 9: Lauroyl-CoA => 2-trans-Dodecenoyl-CoA. Reaction R03857. No gene is listed for this step.
Step 10: 2-trans-Dodecenoyl-CoA <=> (S)-3-Hydroxydodecanoyl-CoA. (S)-3-Hydroxydodecanoyl-CoA <=> 2-trans-Dodecenoyl-CoA + H2O (R04170, EC 4.2.1.17). Catalysed by enoyl-CoA hydratase: TH61_02240.
Step 11: (S)-3-Hydroxydodecanoyl-CoA <=> 3-Oxododecanoyl-CoA. (S)-3-Hydroxydodecanoyl-CoA + NAD+ <=> 3-Oxododecanoyl-CoA + NADH + H+ (R04741, EC 1.1.1.35). Catalysed by 3-hydroxyacyl-CoA dehydrogenase: TH61_04415.
Step 12: 3-Oxododecanoyl-CoA <=> Decanoyl-CoA + Acetyl-CoA. Decanoyl-CoA + Acetyl-CoA <=> CoA + 3-Oxododecanoyl-CoA (R04742, EC 2.3.1.16). Catalysed by acetyl-CoA acyltransferase: TH61_04410.
Step 13: Decanoyl-CoA => trans-Dec-2-enoyl-CoA. Reaction R04754. No gene is listed for this step.
Step 14: trans-Dec-2-enoyl-CoA <=> (S)-Hydroxydecanoyl-CoA. (S)-Hydroxydecanoyl-CoA <=> trans-Dec-2-enoyl-CoA + H2O (R04744, EC 4.2.1.17). Catalysed by enoyl-CoA hydratase: TH61_02240.
Step 15: (S)-Hydroxydecanoyl-CoA <=> 3-Oxodecanoyl-CoA. (S)-Hydroxydecanoyl-CoA + NAD+ <=> 3-Oxodecanoyl-CoA + NADH + H+ (R04743, EC 1.1.1.35). Catalysed by 3-hydroxyacyl-CoA dehydrogenase: TH61_04415.
Step 16: 3-Oxodecanoyl-CoA <=> Octanoyl-CoA + Acetyl-CoA. Octanoyl-CoA + Acetyl-CoA <=> CoA + 3-Oxodecanoyl-CoA (R03778, EC 2.3.1.16). Catalysed by acetyl-CoA acyltransferase: TH61_04410.
Step 17: Octanoyl-CoA => trans-Oct-2-enoyl-CoA. Reaction R03777. No gene is listed for this step.
Step 18: trans-Oct-2-enoyl-CoA <=> (S)-3-Hydroxyoctanoyl-CoA. (S)-3-Hydroxyoctanoyl-CoA <=> trans-Oct-2-enoyl-CoA + H2O (R04746, EC 4.2.1.17). Catalysed by enoyl-CoA hydratase: TH61_02240.
Step 19: (S)-3-Hydroxyoctanoyl-CoA <=> 3-Oxooctanoyl-CoA. (S)-3-Hydroxyoctanoyl-CoA + NAD+ <=> 3-Oxooctanoyl-CoA + NADH + H+ (R04745, EC 1.1.1.35). Catalysed by 3-hydroxyacyl-CoA dehydrogenase: TH61_04415.
Step 20: 3-Oxooctanoyl-CoA <=> Hexanoyl-CoA + Acetyl-CoA. Hexanoyl-CoA + Acetyl-CoA <=> CoA + 3-Oxooctanoyl-CoA (R04747, EC 2.3.1.16). Catalysed by acetyl-CoA acyltransferase: TH61_04410.
Step 21: Hexanoyl-CoA => trans-Hex-2-enoyl-CoA. Reaction R04751. No gene is listed for this step.
Step 22: trans-Hex-2-enoyl-CoA <=> (S)-Hydroxyhexanoyl-CoA. (S)-Hydroxyhexanoyl-CoA <=> trans-Hex-2-enoyl-CoA + H2O (R04749, EC 4.2.1.17). Catalysed by enoyl-CoA hydratase: TH61_02240.
Step 23: (S)-Hydroxyhexanoyl-CoA <=> 3-Oxohexanoyl-CoA. (S)-Hydroxyhexanoyl-CoA + NAD+ <=> 3-Oxohexanoyl-CoA + NADH + H+ (R04748, EC 1.1.1.35). Catalysed by 3-hydroxyacyl-CoA dehydrogenase: TH61_04415.
Step 24: 3-Oxohexanoyl-CoA <=> Butanoyl-CoA + Acetyl-CoA. Acetyl-CoA + Butanoyl-CoA <=> CoA + 3-Oxohexanoyl-CoA (R01177, EC 2.3.1.16, 2.3.1.9). Catalysed by acetyl-CoA C-acetyltransferase: TH61_16655; acetyl-CoA acyltransferase: TH61_04410.
Step 25: Butanoyl-CoA => Crotonoyl-CoA. Reaction R01175. No gene is listed for this step.
Step 26: Crotonoyl-CoA <=> (S)-3-Hydroxybutanoyl-CoA. (S)-3-Hydroxybutanoyl-CoA <=> Crotonoyl-CoA + H2O (R03026, EC 4.2.1.17). Catalysed by enoyl-CoA hydratase: TH61_02240.
Step 27: (S)-3-Hydroxybutanoyl-CoA <=> Acetoacetyl-CoA. (S)-3-Hydroxybutanoyl-CoA + NAD+ <=> Acetoacetyl-CoA + NADH + H+ (R01975, EC 1.1.1.35). Catalysed by 3-hydroxyacyl-CoA dehydrogenase: TH61_04415.
Step 28: Acetoacetyl-CoA <=> Acetyl-CoA. 2 Acetyl-CoA <=> CoA + Acetoacetyl-CoA (R00238, EC 2.3.1.16, 2.3.1.9). Catalysed by acetyl-CoA C-acetyltransferase: TH61_16655; acetyl-CoA acyltransferase: TH61_04410.

[Further reactions]
- Hexadecanoic acid <=> Palmitoyl-CoA. ATP + Hexadecanoic acid + CoA <=> AMP + Palmitoyl-CoA + Diphosphate (R01280, EC 6.2.1.3). Catalysed by long-chain-fatty-acid---CoA ligase: TH61_04425.
- Glutaryl-CoA => Crotonoyl-CoA. Glutaryl-CoA + FAD <=> FADH2 + Crotonoyl-CoA + CO2 (R02487, EC 1.3.8.6). Catalysed by glutaryl-CoA dehydrogenase: TH61_10910.
- Aldehyde <=> Fatty acid. Aldehyde + NAD+ + H2O <=> Fatty acid + NADH + H+ (R00631, EC 1.2.1.3). Catalysed by aldehyde dehydrogenase (NAD+): TH61_08935.

[Modules complete in this genome]
- beta-Oxidation, acyl-CoA synthesis (M00086)
